Flavobacterium_frigidarium_S25_bc21__testmultiplegenomes.RAST.fbamodel (TheMEMOLab/SalmonMicrobialGenomeAtlas_SMGA): molybdenum cofactor biosynthesis
Organism: Flavobacterium frigidarium
6 reactions and 6 genes.
The model file names no subsystems; reactions are grouped by the subsystem or pathway that their identifiers have in BiGG, VMH, KEGG or MetaCyc, so a group may be only a fragment of its pathway.

reaction | equation | compartment | EC | gene rule | PMID
rxn21729_c0: adenylyltransferase and sulfurtransferase MOCS3 | PPi + Carboxyadenylated-MPT-synthases => ATP + MPT Synthases | cytosol_0 | 2.7.7.80 | Flavobacterium_frigidarium_S25_bc21__testmultiplegenomes.RAST.CDS.669 or Flavobacterium_frigidarium_S25_bc21__testmultiplegenomes.RAST.CDS.670 | -
rxn24830_c0: thiocarboxylated molybdopterin synthase cyclic pyranopterin monophosphate sulfurtransferase | Molybdopterin + 2 MPT Synthases => H2O + 8-amino-2,12,12-trihydroxy-4,4a,5a,6,9,10,11,11a,12,12a-decahydro-[1,3,2]dioxaphosphinino[4',5':5,6]pyrano[3,2-g]pteridine 2-oxide + 2 Thiocarboxylated-MPT-synthases | cytosol_0 | 2.8.1.12 | Flavobacterium_frigidarium_S25_bc21__testmultiplegenomes.RAST.CDS.668 | -
rxn45996_c0 | H2O + (8S)-3',8-cyclo-7,8-dihydroguanosine 5'-triphosphate <=> PPi + 8-amino-2,12,12-trihydroxy-4,4a,5a,6,9,10,11,11a,12,12a-decahydro-[1,3,2]dioxaphosphinino[4',5':5,6]pyrano[3,2-g]pteridine 2-oxide | cytosol_0 | 4.6.1.17 | Flavobacterium_frigidarium_S25_bc21__testmultiplegenomes.RAST.CDS.667 | -
rxn45425_c0 | S-Adenosyl-L-methionine + GTP + A(H2) <=> L-Methionine + H+ + 5'-Deoxyadenosine + an oxidized electron carrier + (8S)-3',8-cyclo-7,8-dihydroguanosine 5'-triphosphate | cytosol_0 | 4.1.99.22 | Flavobacterium_frigidarium_S25_bc21__testmultiplegenomes.RAST.CDS.666 | -
rxn16574_c0: ATP:molybdopterin adenylyltransferase | ATP + Molybdopterin <=> PPi + 5'-O-{[({[(5aR,8R,9aR)-2-amino-4-oxo-6-sulfanyl-7-sulfido-3,5,5a,8,9a,10-hexahydro-4H-pyrano[3,2-g]pteridin-8-yl]methoxy}phosphinato)oxy]phosphinato}adenosine | cytosol_0 | 2.7.7.75 | Flavobacterium_frigidarium_S25_bc21__testmultiplegenomes.RAST.CDS.667 | -
rxn16583_c0: adenylyl molybdopterin molybdate molybdate transferase AMP forming | H+ + Molybdate + 5'-O-{[({[(5aR,8R,9aR)-2-amino-4-oxo-6-sulfanyl-7-sulfido-3,5,5a,8,9a,10-hexahydro-4H-pyrano[3,2-g]pteridin-8-yl]methoxy}phosphinato)oxy]phosphinato}adenosine => H2O + AMP + Mo-molybdopterin | cytosol_0 | 2.10.1.1 | Flavobacterium_frigidarium_S25_bc21__testmultiplegenomes.RAST.CDS.675 | -

Genes: Flavobacterium_frigidarium_S25_bc21__testmultiplegenomes.RAST.CDS.669, Flavobacterium_frigidarium_S25_bc21__testmultiplegenomes.RAST.CDS.670, Flavobacterium_frigidarium_S25_bc21__testmultiplegenomes.RAST.CDS.666, Flavobacterium_frigidarium_S25_bc21__testmultiplegenomes.RAST.CDS.667, Flavobacterium_frigidarium_S25_bc21__testmultiplegenomes.RAST.CDS.675, Flavobacterium_frigidarium_S25_bc21__testmultiplegenomes.RAST.CDS.668